FoF1-type ATP synthase in Deefgea piscis D17

Genome GCF_013284055.1 (Betaproteobacteria); 8 of 12 orthologous groups present.

- AtpA, FoF1-type ATP synthase, alpha subunit (COG0056; EC 7.1.2.2): HQN60_RS06385 (WP_173532858.1, 513 aa)
  ATP + H2O + 4 H(+)(in) = ADP + phosphate + 5 H(+)(out)
- AtpD, FoF1-type ATP synthase, beta subunit (COG0055; EC 7.1.2.2): HQN60_RS06395 (WP_173532860.1, 459 aa)
  ATP + H2O + 4 H(+)(in) = ADP + phosphate + 5 H(+)(out)
- AtpG, FoF1-type ATP synthase, gamma subunit (COG0224; EC 7.1.2.2): HQN60_RS06390 (WP_173532859.1, 289 aa)
  ATP + H2O + 4 H(+)(in) = ADP + phosphate + 5 H(+)(out)
- AtpH, FoF1-type ATP synthase, delta subunit (COG0712; EC 7.1.2.2): HQN60_RS06380 (WP_173532857.1, 178 aa)
  ATP + H2O + 4 H(+)(in) = ADP + phosphate + 5 H(+)(out)
- AtpC, FoF1-type ATP synthase, epsilon subunit (COG0355; EC 7.1.2.2): HQN60_RS06400 (WP_173532861.1, 142 aa)
  ATP + H2O + 4 H(+)(in) = ADP + phosphate + 5 H(+)(out)
- AtpB, FoF1-type ATP synthase, membrane subunit a (COG0356; EC 7.1.2.2): HQN60_RS06365 (WP_173532854.1, 267 aa)
  ATP + H2O + 4 H(+)(in) = ADP + phosphate + 5 H(+)(out)
- AtpF, FoF1-type ATP synthase, membrane subunit b or b' (COG0711; EC 7.1.2.2): HQN60_RS06375 (WP_173532856.1, 156 aa)
  ATP + H2O + 4 H(+)(in) = ADP + phosphate + 5 H(+)(out)
- AtpE, FoF1-type ATP synthase, membrane subunit c/Archaeal/vacuolar-type H+-ATPase, subunit K (COG0636; EC 7.1.2.2): HQN60_RS06370 (WP_173532855.1, 94 aa)
  ATP + H2O + 4 H(+)(in) = ADP + phosphate + 5 H(+)(out)
Not found in this genome: AtpI (COG3312), AtpZ (COG5336), Atp1 (COG5756), AtpR (COG5757)
